# O-Antigen nucleotide sugar biosynthesis - Lacticaseibacillus rhamnosus GG
KEGG pathway lrh00541
Organism: Lacticaseibacillus rhamnosus GG (Prokaryotes > Bacteria > Bacilli > Lacticaseibacillus)
Derived from the reference map by orthology, which does not show that the pathway is active here.
Class: Metabolism > Glycan biosynthesis and metabolism

The O-antigen is a repetitive glycan polymer with a repeat unit of two to six sugar residues, and comprises the outermost and immunogenic domain of the lipopolysaccharide (map00540). Most of the sugar residues are derived from nucleotide sugars and the genes for their biosynthesis seem to be well conserved among Gram-negative bacterial species. They include UDP-sugars synthesized from Glc-1P via UDP-Glc or from GlcNAc-1P via UDP-GlcNAc, GDP-sugars synthesized from Fru-6P via GDP-Man, and dTDP-sugars and CDP-sugars synthesized from Glc-1P via dTDP-Glc and CDP-Glc, respectively. CMP-sugars are also synthesized from UDP-GlcNAc. The O-antigen nucleotide sugar biosynthesis genes often form gene clusters with glycosyltransferase genes and other processing genes such as for translocation and polymerization.

[dTDP-L-Rha biosynthesis, Glc-1P => dTDP-L-Rha (module M00793, complete in this genome)]
1) D-Glucose 1-phosphate => dTDP-glucose. dTTP + D-Glucose 1-phosphate <=> Diphosphate + dTDP-glucose (R02328, EC 2.7.7.24). Catalysed by glucose-1-phosphate thymidylyltransferase: rmlA (LGG_01999), rmlA1 (LGG_02040).
2) dTDP-glucose => dTDP-4-oxo-6-deoxy-D-glucose. dTDP-glucose <=> dTDP-4-oxo-6-deoxy-D-glucose + H2O (R06513, EC 4.2.1.46). Catalysed by dTDP-glucose 4,6-dehydratase: rmlB (LGG_01997), rmlB (LGG_02038).
3) dTDP-4-oxo-6-deoxy-D-glucose <=> dTDP-4-dehydro-beta-L-rhamnose (R06514, EC 5.1.3.13). Catalysed by dTDP-4-dehydrorhamnose 3,5-epimerase: rmlC (LGG_00107), rmlC (LGG_01998), rmlC (LGG_02039).
4) dTDP-4-dehydro-beta-L-rhamnose => dTDP-L-rhamnose. dTDP-L-rhamnose + NADP+ <=> dTDP-4-dehydro-beta-L-rhamnose + NADPH + H+ (R02777, EC 1.1.1.133). Catalysed by dTDP-4-dehydrorhamnose reductase: rmlD (LGG_01996).

[Further reactions]
* UDP-N-acetyl-alpha-D-glucosamine <=> UDP-N-acetyl-D-mannosamine (R00420, EC 5.1.3.14). Catalysed by UDP-N-acetylglucosamine 2-epimerase (non-hydrolysing): LGG_01992.
* D-Glucose 1-phosphate <=> UDP-glucose. UTP + D-Glucose 1-phosphate <=> Diphosphate + UDP-glucose (R00289, EC 2.7.7.9). Catalysed by UTP--glucose-1-phosphate uridylyltransferase: galU (LGG_01062).
* N-Acetyl-alpha-D-glucosamine 1-phosphate => UDP-N-acetyl-alpha-D-glucosamine. UTP + N-Acetyl-alpha-D-glucosamine 1-phosphate <=> Diphosphate + UDP-N-acetyl-alpha-D-glucosamine (R00416, EC 2.7.7.23). Catalysed by bifunctional UDP-N-acetylglucosamine pyrophosphorylase / glucosamine-1-phosphate N-acetyltransferase: glmU (LGG_02562).

[Compounds on the reference map, across all species]
UDP-glucose; UDP-N-acetyl-alpha-D-glucosamine; UDP-alpha-D-galactose; D-Fructose 6-phosphate; GDP-mannose; D-Glucose 1-phosphate; CMP-N-acetylneuraminate; UDP-glucuronate; UDP-N-acetyl-D-galactosamine; N-Acetylneuraminate; D-Mannose 6-phosphate; GDP-L-fucose; CDP-glucose; UDP-D-galacturonate; D-Mannose 1-phosphate; N-Acetyl-D-mannosamine; dTDP-4-dehydro-beta-L-rhamnose; dTDP-glucose; UDP-N-acetyl-D-mannosamine; CDP-4-dehydro-6-deoxy-D-glucose; GDP-4-dehydro-6-deoxy-D-mannose; CDP-abequose; UDP-L-iduronate; GDP-6-deoxy-D-talose; GDP-6-deoxy-D-mannose; dTDP-6-deoxy-beta-L-talose; dTDP-L-rhamnose; CDP-3,6-dideoxy-D-glucose; CDP-3,6-dideoxy-D-mannose; UDP-alpha-D-galactofuranose; dTDP-4-amino-4,6-dideoxy-D-glucose; CDP-4-dehydro-3,6-dideoxy-D-glucose; dTDP-4-amino-4,6-dideoxy-D-galactose; N-Acetyl-alpha-D-glucosamine 1-phosphate; UDP-N-acetyl-2-amino-2-deoxy-D-glucuronate; UDP-2-acetamido-4-dehydro-2,6-dideoxyglucose; UDP-2-acetamido-4-amino-2,4,6-trideoxy-alpha-D-glucose; dTDP-4-acetamido-4,6-dideoxy-D-glucose; UDP-N-acetyl-D-mannosaminouronate; dTDP-D-fucose; dTDP-4-oxo-6-deoxy-D-glucose; dTDP-3-oxo-6-deoxy-D-glucose; dTDP-3-amino-3,6-dideoxy-D-glucose; UDP-N-acetyl-D-galactosaminuronic acid; CDP-4-dehydro-3,6-dideoxy-D-glucose epimer; CDP-ascarylose; UDP-2,3-diacetamido-2,3-dideoxy-alpha-D-glucuronate; UDP-2,3-diacetamido-2,3-dideoxy-alpha-D-mannuronate; UDP-2-acetamido-2,6-dideoxy-beta-L-arabino-hexos-4-ulose; dTDP-3-amino-3,6-dideoxy-alpha-D-galactopyranose; dTDP-3-dehydro-6-deoxy-alpha-D-galactopyranose; UDP-4-amino-4,6-dideoxy-N-acetyl-beta-L-altrosamine; UDP-2,4-bis(acetamido)-2,4,6-trideoxy-beta-L-altropyranose; 2,4-Bis(acetamido)-2,4,6-trideoxy-beta-L-altropyranose; Pseudaminic acid; CMP-pseudaminic acid; dTDP-3-acetamido-3,6-dideoxy-alpha-D-galactopyranose; UDP-2-acetamido-3-amino-2,3-dideoxy-alpha-D-glucuronate; UDP-2-acetamido-2-deoxy-alpha-D-ribo-hex-3-uluronate; dTDP-4-acetamido-4,6-dideoxy-alpha-D-galactose; GDP-4-dehydro-3,6-dideoxy-alpha-D-mannose; GDP-beta-L-colitose; GDP-4-amino-4,6-dideoxy-alpha-D-mannose; GDP-4-acetamido-4,6-dideoxy-alpha-D-mannose; dTDP-alpha-D-fucofuranose; UDP-2-acetamido-2,6-dideoxy-beta-L-talose; UDP-2-acetamido-2,6-dideoxy-beta-L-lyxo-4-hexulose; UDP-N-acetyl-beta-L-fucosamine; UDP-2-acetamido-2-deoxy-alpha-D-galacturonamide; UDP-2,3-dideoxy-2-acetamido-3-acetamidino-alpha-D-mannuronic acid; UDP-2-acetamido-4-(D-alanylamino)-2,4,6-trideoxy-alpha-D-glucopyranose; UDP-2-acetamido-4-(D-alanylamino)-2,4,6-trideoxy-alpha-D-mannopyranose; 2-Acetamido-4-(D-alanylamino)-2,4,6-trideoxy-D-mannopyranose; 5-N-Acetyl-7-N-(D-alanyl)-legionaminic acid; CMP-5-N-acetyl-7-N-(D-alanyl)-legionaminic acid; UDP-2,4-diacetamido-2,4,6-trideoxy-beta-L-idose; UDP-2,4-diacetamido-2,4,6-trideoxy-beta-L-gulose; 2,4-Diacetamido-2,4,6-trideoxy-beta-L-gulose; 5,7-Diacetamido-3,5,7,9-tetradeoxy-L-glycero-D-galacto-non-2-ulosonic acid; CMP-5,7-diacetamido-3,5,7,9-tetradeoxy-L-glycero-D-galacto-non-2-ulosonic acid; dTDP-3-acetamido-3,6-dideoxy-alpha-D-glucose; UDP-2-acetamido-2,6-dideoxy-beta-L-mannose; UDP-2-acetamido-2,6-dideoxy-beta-L-glucose; UDP-2-acetamido-2,6-dideoxy-alpha-D-galactose; UDP-2-acetamido-2,6-dideoxy-alpha-D-glucose; UDP-2,6-dideoxy-2-acetamidino-beta-L-galactose; UDP-4-amino-4,6-dideoxy-N-acetyl-beta-L-idosamine; GDP-N-formyl-alpha-D-perosamine; UDP-2-acetamido-4-amino-2,4,6-trideoxy-D-galactose; UDP-2-acetamido-2-deoxy-L-altruronic acid

[Modules complete in this genome]
* dTDP-L-Rha biosynthesis, Glc-1P => dTDP-L-Rha (M00793)

[Related pathways]
* Amino sugar and nucleotide sugar metabolism
